Xylan Metabolism in Aestuariibacter aggregatus CGMCC 1 8995
Subsystem of EMBL GEMs Aestuariibacter aggregatus CGMCC 1 8995, a genome-scale metabolic model of Aestuariibacter aggregatus CGMCC 1 8995. It holds 6 reactions and 4 genes.
The model file names no subsystems; reactions are grouped by the subsystem or pathway that their identifiers have in BiGG, VMH, KEGG or MetaCyc, so a group may be only a fragment of its pathway.

1. Alpha-glucuronidase, de-branching xylan (GLCURS1)
   H2O + Xylan (4 backbone units, 1 glcur side chain) ⇌ D-Glucuronate + Xylotetraose  (cytosol)

2. Exo-xylosidase (XYLOS1)
   3 H2O + Xylotetraose ⇌ 4 D-Xylose  (cytosol)
   Genes: WP_073322720.1 or WP_073325197.1

3. Exo-xylosidase (XYLOS2)
   2 H2O + Xylotriose ⇌ 3 D-Xylose  (cytosol)
   Genes: WP_073322720.1 or WP_073325197.1

4. Exo-xylosidase (XYLOS3)
   H2O + Xylobiose ⇌ 2 D-Xylose  (cytosol)
   Genes: WP_073322720.1 or WP_073325197.1

5. Xylanase (endo-acting) (extracellular) (XYL2e)
   H2O + Xylan (12 backbone units, 3 glcur side chain) → Xylan (4 backbone units, 1 glcur side chain) + Xylan (8 backbone units, 2 glcur side chain)  (extracellular space)
   Genes: WP_073321201.1 or WP_084526767.1

6. Xylanase (endo-acting) (extracellular) (XYLe)
   H2O + Xylan (8 backbone units, 2 glcur side chain) → 2 Xylan (4 backbone units, 1 glcur side chain)  (extracellular space)
   Genes: WP_073321201.1 or WP_084526767.1